A KEGG organism pathway
Organism: Orrella dioscoreae (Prokaryotes > Bacteria > Betaproteobacteria > Orrella)
The steps and any description are KEGG's general ones. This genome's genes are matched to them by orthology.

[Interactions and regulation (reference wiring, genes placed by orthology)]
  Sulfate/Thiosulfate is linked to the complex of ODI_R1540 [cysA] + ODI_R1539 [cysW]/ODI_R2394 [cysW] + ODI_R1538 [cysU]/ODI_R2393 [cysU] + ODI_R2392 [cysP] (relation type not given).
  Orthophosphate is linked to the complex of ODI_R3191 [pstB] + ODI_R3192 [pstA] + ODI_R3193 [pstC] + ODI_R3163 [pstS] (relation type not given).
  Nitrate/Nitrite/Cyanate is linked to the complex of ODI_R2323 [nrtC]/ODI_R3303 [nrtC] + ODI_R2322 [nrtB]/ODI_R3302 [nrtB] + ODI_R2321 [nrtA]/ODI_R3301 [nrtA] (relation type not given).
  L-Glutamine is linked to the complex of ODI_R2419 [glnQ] + ODI_R2420 [glnP] + ODI_R2421 [glnH] (relation type not given).
  Orthophosphoric monoester is linked to the complex of ODI_R3108 [phnC] + ODI_R3110 [phnE] + ODI_R3107 [phnD] (relation type not given).
  Taurine is linked to the complex of ODI_R3868 [tauB] + ODI_R2656 [tauC]/ODI_R3867 [tauC] + ODI_R2658 [tauA]/ODI_R3869 [tauA] (relation type not given).
  Alkanesulfonate is linked to the complex of ODI_R0023 [ssuB] group (ODI_R0023 [ssuB], ODI_R0029 [ssuB], ODI_R0178 [ssuB], ODI_R1112 [ssuB], ODI_R2996 [ssuB], ODI_R3217 [ssuB], ODI_R3871 [ssuB], ODI_R4369 [ssuB]) + ODI_R0024 [ssuC] group (ODI_R0024 [ssuC], ODI_R0028 [ssuC], ODI_R0179 [ssuC], ODI_R1113 [ssuC], ODI_R2995 [ssuC], ODI_R3216 [ssuC], ODI_R3872 [ssuC], ODI_R4368 [ssuC]) + ODI_R0025 [ssuA] group (ODI_R0025 [ssuA], ODI_R0027 [ssuA], ODI_R0177 [ssuA], ODI_R1114 [ssuA], ODI_R2997 [ssuA], ODI_R3190 [ssuA], ODI_R3218 [ssuA], ODI_R3873 [ssuA], ODI_R4370 [ssuA]) (relation type not given).
  L-Glutamate/L-Aspartate is linked to the complex of ODI_R0103 [gltL] + ODI_R0105 [gltJ] + ODI_R0104 [gltK] + ODI_R0106 [gltI] (relation type not given).
  Lipo-oligosaccharide is linked to the complex of ODI_R1602 [nodI] + ODI_R1603 [nodJ] (relation type not given).
  Fe3+ is linked to ODI_R4161 [afuA] (relation type not given).
  Molybdate is linked to the complex of ODI_R0848 [modC] + ODI_R0850 [modB] + ODI_R0849 [modA] (relation type not given).
  L-Cystine is linked to the complex of ODI_R1478 [tcyC] + ODI_R1479 [tcyB] + ODI_R1480 [tcyA] (relation type not given).
  L-Amino acid is linked to the complex of ODI_R4045 [aapP] + ODI_R4046 [aapM] + ODI_R4047 [aapQ] + ODI_R0429 [aapJ] (relation type not given).
  Lipoprotein is linked to the complex of ODI_R2760 [lolD] + ODI_R2761 [lolC_E_F] (relation type not given).
  Putrescine is linked to the complex of ODI_R1618 [potI] + ODI_R1616 [potG] + ODI_R1615 [potF] + ODI_R1617 [potH] (relation type not given).
  Lipopolysaccharide is linked to the complex of ODI_R0505 [lptB] + ODI_R0665 [lptG] + ODI_R1443 [lptF] (relation type not given).
  Maltose/Maltodextrin is linked to ODI_R0113 [msmX] (relation type not given).
  Betaine/Choline/L-Proline is linked to the complex of ODI_R2806 [proV] + ODI_R2807 [proW] (relation type not given).
  Galactose oligosaccharide/Cyclomaltodextrin/Maltodextrin is linked to ODI_R0113 [msmX] (relation type not given).
  L-Valine/L-Leucine/L-Isoleucine is linked to the complex of ODI_R0635 [livG] group (ODI_R0635 [livG], ODI_R4179 [livG], ODI_R0117 [livF], ODI_R0425 [livF], ODI_R0868 [livF], ODI_R1390 [livF], ODI_R1394 [livF], ODI_R1775 [livF], ODI_R2257 [livF], ODI_R2371 [livF], ODI_R3596 [livF], ODI_R4124 [livF], ODI_R4178 [livF]) + ODI_R0118 [livG] group (ODI_R0118 [livG], ODI_R0421 [livG], ODI_R0635 [livG], ODI_R0719 [livG], ODI_R0869 [livG], ODI_R1389 [livG], ODI_R1395 [livG], ODI_R1774 [livG], ODI_R2256 [livG], ODI_R2372 [livG], ODI_R3595 [livG], ODI_R4125 [livG], ODI_R4177 [livG], ODI_R4179 [livG]) + ODI_R1389 [livG] group (ODI_R0635 [livG], ODI_R1389 [livG], ODI_R4179 [livG], ODI_R4176 [livH], ODI_R0119 [livM], ODI_R0423 [livM], ODI_R0870 [livM], ODI_R1391 [livM], ODI_R1773 [livM], ODI_R2259 [livM], ODI_R2373 [livM], ODI_R3594 [livM], ODI_R4127 [livM]) + ODI_R0120 [livH] group (ODI_R0120 [livH], ODI_R0422 [livH], ODI_R0634 [livH], ODI_R0871 [livH], ODI_R1388 [livH], ODI_R1392 [livH], ODI_R1772 [livH], ODI_R2258 [livH], ODI_R2374 [livH], ODI_R3593 [livH], ODI_R4126 [livH], ODI_R4176 [livH], ODI_R4180 [livH]) + ODI_R0121 [livK] group (ODI_R0121 [livK], ODI_R0384 [livK], ODI_R0424 [livK], ODI_R0633 [livK], ODI_R0872 [livK], ODI_R1387 [livK], ODI_R1393 [livK], ODI_R1445 [livK], ODI_R1771 [livK], ODI_R1784 [livK], ODI_R2255 [livK], ODI_R2375 [livK], ODI_R2390 [livK], ODI_R3466 [livK], ODI_R3592 [livK], ODI_R4129 [livK], ODI_R4175 [livK], ODI_R4181 [livK]) (relation type not given).
  Melibiose/Raffinose/Isomaltotriose is linked to ODI_R0113 [msmX] (relation type not given).
  Mannitol/D-Sorbitol is linked to ODI_R0113 [msmX] (relation type not given).
  D-Methionine is linked to the complex of ODI_R0491 [metN] + ODI_R0038 [metI]/ODI_R0492 [metI] + ODI_R0037 [metQ] (relation type not given).
  Urea is linked to the complex of ODI_R3759 [urtC] + ODI_R3761 [urtA] (relation type not given).
  Sucrose/Maltose/alpha,alpha-Trehalose is linked to ODI_R0113 [msmX] (relation type not given).
  Cellobiose is linked to ODI_R0113 [msmX] (relation type not given).
  alpha-1,5-L-Arabinobiose/alpha-1,5-L-Arabinotriose/alpha-1,5-L-Arabinotetraose is linked to ODI_R0113 [msmX] (relation type not given).
  Chitobiose is linked to ODI_R0113 [msmX] (relation type not given).
  Phospholipid is linked to ODI_R0281 [mlaC] (relation type not given).
  Coelichelin/Fe-enterobactin is linked to the complex of ODI_R4248 [fepB]/ODI_R2479 [fagD] + ODI_R4249 [fepD] (relation type not given).
  D-Glucose/D-Mannose is linked to ODI_R0113 [msmX] (relation type not given).
  Zinc cation is linked to the complex of ODI_R2360 [znuC] + ODI_R2361 [znuB] + ODI_R2359 [znuA] (relation type not given).
  Zinc cation/Manganese/Fe2+ is linked to the complex of ODI_R2069 [troB] + ODI_R2071 [troD] + ODI_R2070 [troC] + ODI_R2068 [troA] (relation type not given).
  Biotin is linked to ODI_R2640 [bioY] (relation type not given).
  Biotin is linked to ODI_R2640 [bioY] (relation type not given).
  sn-Glycerol 3-phosphate is linked to ODI_R0227 [ugpA] (relation type not given).

[Genes]
  ODI_R0118: Branched-chain amino acid transport ATP-binding protein LivG (TC 3.A.1.4.1) [K01995]
  ODI_R0421: Branched-chain amino acid transport ATP-binding protein LivG (TC 3.A.1.4.1) [K01995]
  ODI_R0635: ABC transporter ATP-binding protein [K01995, K01996, K01998]
  ODI_R0719: Urea ABC transporter, ATPase protein UrtD [K01995]
  ODI_R0869: Branched-chain amino acid transport ATP-binding protein LivG (TC 3.A.1.4.1) [K01995]
  ODI_R1389: ABC-type branched-chain amino acid transport systems, ATPase component [K01995, K01998]
  ODI_R1395: Branched-chain amino acid transport ATP-binding protein LivG (TC 3.A.1.4.1) [K01995]
  ODI_R1774: Branched-chain amino acid transport ATP-binding protein LivG (TC 3.A.1.4.1) [K01995]
  ODI_R2256: Branched-chain amino acid transport ATP-binding protein LivG (TC 3.A.1.4.1) [K01995]
  ODI_R2372: Branched-chain amino acid transport ATP-binding protein LivG (TC 3.A.1.4.1) [K01995]
  ODI_R3595: Branched-chain amino acid transport ATP-binding protein LivG (TC 3.A.1.4.1) [K01995]
  ODI_R4125: Branched-chain amino acid transport ATP-binding protein LivG (TC 3.A.1.4.1) [K01995]
  ODI_R4177: Branched-chain amino acid transport ATP-binding protein LivG (TC 3.A.1.4.1) [K01995]
  ODI_R4179: Branched-chain amino acid transport system permease protein LivM (TC 3.A.1.4.1) [K01995, K01996, K01998]
  ODI_R0117: Branched-chain amino acid transport ATP-binding protein LivF (TC 3.A.1.4.1) [K01996]
  ODI_R0425: Branched-chain amino acid transport ATP-binding protein LivF (TC 3.A.1.4.1) [K01996]
  ODI_R0868: Branched-chain amino acid transport ATP-binding protein LivF (TC 3.A.1.4.1) [K01996]
  ODI_R1390: Branched-chain amino acid transport ATP-binding protein LivF (TC 3.A.1.4.1) [K01996]
  ODI_R1394: Branched-chain amino acid transport ATP-binding protein LivF (TC 3.A.1.4.1) [K01996]
  ODI_R1775: Branched-chain amino acid transport ATP-binding protein LivF (TC 3.A.1.4.1) [K01996]
  ODI_R2257: Branched-chain amino acid transport ATP-binding protein LivF (TC 3.A.1.4.1) [K01996]
  ODI_R2371: Branched-chain amino acid transport ATP-binding protein LivF (TC 3.A.1.4.1) [K01996]
  ODI_R3596: Branched-chain amino acid transport ATP-binding protein LivF (TC 3.A.1.4.1) [K01996]
  ODI_R4124: Branched-chain amino acid transport ATP-binding protein LivF (TC 3.A.1.4.1) [K01996]
  ODI_R4178: Branched-chain amino acid transport ATP-binding protein LivF (TC 3.A.1.4.1) [K01996]
  ODI_R0120: High-affinity branched-chain amino acid transport system permease protein LivH (TC 3.A.1.4.1) [K01997]
  ODI_R0422: High-affinity branched-chain amino acid transport system permease protein LivH (TC 3.A.1.4.1) [K01997]
  ODI_R0634: High-affinity branched-chain amino acid transport system permease protein LivH (TC 3.A.1.4.1) [K01997]
  ODI_R0871: High-affinity branched-chain amino acid transport system permease protein LivH (TC 3.A.1.4.1) [K01997]
  ODI_R1388: High-affinity branched-chain amino acid transport system permease protein LivH (TC 3.A.1.4.1) [K01997]
  ODI_R1392: High-affinity branched-chain amino acid transport system permease protein LivH (TC 3.A.1.4.1) [K01997]
  ODI_R1772: High-affinity branched-chain amino acid transport system permease protein LivH (TC 3.A.1.4.1) [K01997]
  ODI_R2258: High-affinity branched-chain amino acid transport system permease protein LivH (TC 3.A.1.4.1) [K01997]
  ODI_R2374: High-affinity branched-chain amino acid transport system permease protein LivH (TC 3.A.1.4.1) [K01997]
  ODI_R3593: High-affinity branched-chain amino acid transport system permease protein LivH (TC 3.A.1.4.1) [K01997]
  ODI_R4126: High-affinity branched-chain amino acid transport system permease protein LivH (TC 3.A.1.4.1) [K01997]
  ODI_R4176: High-affinity branched-chain amino acid transport system permease protein LivH (TC 3.A.1.4.1) [K01997, K01998]
  ODI_R4180: High-affinity branched-chain amino acid transport system permease protein LivH (TC 3.A.1.4.1) / Branched-chain amino acid transport system permease protein LivM (TC 3.A.1.4.1) [K01997]
  ODI_R0119: Branched-chain amino acid transport system permease protein LivM (TC 3.A.1.4.1) [K01998]
  ODI_R0423: Branched-chain amino acid transport system permease protein LivM (TC 3.A.1.4.1) [K01998]
  ODI_R0870: Branched-chain amino acid transport system permease protein LivM (TC 3.A.1.4.1) [K01998]
  ODI_R1391: Branched-chain amino acid transport system permease protein LivM (TC 3.A.1.4.1) [K01998]
  ODI_R1773: Branched-chain amino acid transport system permease protein LivM (TC 3.A.1.4.1) [K01998]
  ODI_R2259: Branched-chain amino acid transport system permease protein LivM (TC 3.A.1.4.1) [K01998]
  ODI_R2373: Branched-chain amino acid transport system permease protein LivM (TC 3.A.1.4.1) [K01998]
  ODI_R3594: Branched-chain amino acid transport system permease protein LivM (TC 3.A.1.4.1) [K01998]
  ODI_R4127: Branched-chain amino acid transport system permease protein LivM (TC 3.A.1.4.1) [K01998]
  ODI_R0121: Putative branched-chain amino acid transporter substrate-binding protein [K01999]
  ODI_R0384: Putative branched-chain amino acid transporter substrate-binding protein [K01999]
  ODI_R0424: Leucine-, isoleucine-, valine-, threonine-, and alanine-binding protein [K01999]
  ODI_R0633: ABC transporter substrate-binding protein [K01999]
  ODI_R0872: Leucine-, isoleucine-, valine-, threonine-, and alanine-binding protein [K01999]
  ODI_R1387: Leucine-, isoleucine-, valine-, threonine-, and alanine-binding protein [K01999]
  ODI_R1393: Leucine-, isoleucine-, valine-, threonine-, and alanine-binding protein [K01999]
  ODI_R1445: Leucine-, isoleucine-, valine-, threonine-, and alanine-binding protein [K01999]
  ODI_R1771: Leucine-, isoleucine-, valine-, threonine-, and alanine-binding protein [K01999]
  ODI_R1784: Leucine-, isoleucine-, valine-, threonine-, and alanine-binding protein [K01999]
  ODI_R2255: Branched-chain amino acid ABC transporter, amino acid-binding protein (TC 3.A.1.4.1) [K01999]
  ODI_R2375: Branched-chain amino acid ABC transporter, amino acid-binding protein (TC 3.A.1.4.1) [K01999]
  ODI_R2390: Branched-chain amino acid ABC transporter, amino acid-binding protein (TC 3.A.1.4.1) [K01999]
  ODI_R3466: Leucine-, isoleucine-, valine-, threonine-, and alanine-binding protein [K01999]
  ODI_R3592: ABC transporter substrate binding protein [K01999]
  ODI_R4129: Leucine-, isoleucine-, valine-, threonine-, and alanine-binding protein [K01999]
  ODI_R4175: Branched-chain amino acid ABC transporter, amino acid-binding protein (TC 3.A.1.4.1) [K01999]
  ODI_R4181: Branched-chain amino acid ABC transporter, amino acid-binding protein (TC 3.A.1.4.1) [K01999]
  ODI_R2806: glycine betaine/proline transport system ATP-binding protein [K02000; EC 7.6.2.9]
  ODI_R2807: glycine betaine/proline transport system permease protein [K02001]
  ODI_R4161: Ferric iron ABC transporter, iron-binding protein [K02012]
  ODI_R0848: molybdate transport system ATP-binding protein [K02017; EC 7.3.2.5]
  ODI_R0850: molybdate transport system permease protein [K02018]
  ODI_R0849: molybdate transport system substrate-binding protein [K02020]
  ODI_R3191: phosphate transport system ATP-binding protein [K02036; EC 7.3.2.1]
  ODI_R3193: phosphate transport system permease protein [K02037]
  ODI_R3192: phosphate transport system permease protein [K02038]
  ODI_R3163: Phosphate ABC transporter, periplasmic phosphate-binding protein PstS (TC 3.A.1.7.1) [K02040]
  ODI_R3108: phosphonate transport system ATP-binding protein [K02041; EC 7.3.2.2]
  ODI_R3110: Phosphonate ABC transporter permease protein phnE1 (TC 3.A.1.9.1) [K02042]
  ODI_R3107: phosphonate transport system substrate-binding protein [K02044]
  ODI_R1540: sulfate/thiosulfate transport system ATP-binding protein [K02045; EC 7.3.2.3]
  ODI_R1538: sulfate/thiosulfate transport system permease protein [K02046]
  ODI_R2393: sulfate/thiosulfate transport system permease protein [K02046]
  ODI_R1539: sulfate/thiosulfate transport system permease protein [K02047]
  ODI_R2394: sulfate/thiosulfate transport system permease protein [K02047]
  ODI_R2392: sulfate/thiosulfate transport system substrate-binding protein [K02048]
  ODI_R0491: Methionine ABC transporter ATP-binding protein [K02071]
  ODI_R0038: Methionine ABC transporter permease protein [K02072]
  ODI_R0492: Methionine ABC transporter permease protein [K02072]
  ODI_R0037: Methionine ABC transporter substrate-binding protein [K02073]
  ODI_R1480: L-cystine transport system substrate-binding protein [K02424]
  ODI_R2640: biotin transport system substrate-specific component [K03523]
  ODI_R3273: macrolide transport system ATP-binding/permease protein [K05685; EC 7.6.2.-]
  ODI_R0227: Multiple sugar ABC transporter, membrane-spanning permease protein MsmF [K05814]
  ODI_R0505: lipopolysaccharide export system ATP-binding protein [K06861; EC 7.5.2.5]
  ODI_R1443: lipopolysaccharide export system permease protein [K07091]
  ODI_R0281: phospholipid transport system substrate-binding protein [K07323]
  ODI_R1603: lipooligosaccharide transport system permease protein [K09694]
  ODI_R1602: lipooligosaccharide transport system ATP-binding protein [K09695]
  ODI_R2761: lipoprotein-releasing system permease protein [K09808]
  ODI_R2760: lipoprotein-releasing system ATP-binding protein [K09810; EC 7.6.2.-]
  ODI_R4051: cell division transport system permease protein [K09811]
  ODI_R4050: cell division transport system ATP-binding protein [K09812]
  ODI_R2359: zinc transport system substrate-binding protein [K09815]
  ODI_R2361: zinc transport system permease protein [K09816]
  ODI_R2360: zinc transport system ATP-binding protein [K09817; EC 7.2.2.20]
  ODI_R0429: Glutamate Aspartate periplasmic binding protein precursor GltI (TC 3.A.1.3.4) [K09969]
  ODI_R4047: general L-amino acid transport system permease protein [K09970]
  ODI_R4046: general L-amino acid transport system permease protein [K09971]
  ODI_R4045: general L-amino acid transport system ATP-binding protein [K09972; EC 7.4.2.1]
  ODI_R0106: glutamate/aspartate transport system substrate-binding protein [K10001]
  ODI_R0104: glutamate/aspartate transport system permease protein [K10002]
  ODI_R0105: glutamate/aspartate transport system permease protein [K10003]
  ODI_R0103: glutamate/aspartate transport system ATP-binding protein [K10004; EC 7.4.2.1]
  ODI_R1479: L-cystine transport system permease protein [K10009]
  ODI_R1478: L-cystine transport system ATP-binding protein [K10010; EC 7.4.2.1]
  ODI_R2421: glutamine transport system substrate-binding protein [K10036]
  ODI_R2420: glutamine transport system permease protein [K10037]
  ODI_R2419: glutamine transport system ATP-binding protein [K10038; EC 7.4.2.1]
  ODI_R0113: Glycerol-3-phosphate ABC transporter, ATP-binding protein UgpC (TC 3.A.1.1.3) [K10112; EC 7.5.2.-]
  ODI_R3868: taurine transport system ATP-binding protein [K10831; EC 7.6.2.7]
  ODI_R1615: putrescine transport system substrate-binding protein [K11073]
  ODI_R1618: putrescine transport system permease protein [K11074]
  ODI_R1617: putrescine transport system permease protein [K11075]
  ODI_R1616: putrescine transport system ATP-binding protein [K11076; EC 7.6.2.16]
  ODI_R1633: ATP-binding cassette, subfamily B, bacterial MsbA [K11085; EC 7.5.2.6]
  ODI_R2068: manganese/zinc/iron transport system substrate-binding protein [K11707]
  ODI_R2070: manganese/zinc/iron transport system permease protein [K11708]
  ODI_R2071: manganese/zinc/iron transport system permease protein [K11709]
  ODI_R2069: manganese/zinc/iron transport system ATP- binding protein [K11710; EC 7.2.2.5]
  ODI_R0665: lipopolysaccharide export system permease protein [K11720]
  ODI_R3761: Urea ABC transporter, urea binding protein [K11959]
  ODI_R3759: Urea ABC transporter, permease protein UrtC [K11961]
  ODI_R2510: ABC exporter for hemopore HasA, ATP-binding component HasD [K12536]
  ODI_R2658: taurine transport system substrate-binding protein [K15551]
  ODI_R3869: taurine transport system substrate-binding protein [K15551]
  ODI_R2656: taurine transport system permease protein [K15552]
  ODI_R3867: taurine transport system permease protein [K15552]
  ODI_R0025: sulfonate transport system substrate-binding protein [K15553]
  ODI_R0027: sulfonate transport system substrate-binding protein [K15553]
  ODI_R0177: sulfonate transport system substrate-binding protein [K15553]
  ODI_R1114: sulfonate transport system substrate-binding protein [K15553]
  ODI_R2997: sulfonate transport system substrate-binding protein [K15553]
  ODI_R3190: sulfonate transport system substrate-binding protein [K15553]
  ODI_R3218: sulfonate transport system substrate-binding protein [K15553]
  ODI_R3873: sulfonate transport system substrate-binding protein [K15553]
  ODI_R4370: sulfonate transport system substrate-binding protein [K15553]
  ODI_R0024: sulfonate transport system permease protein [K15554]
  ODI_R0028: sulfonate transport system permease protein [K15554]
  ODI_R0179: sulfonate transport system permease protein [K15554]
  ODI_R1113: sulfonate transport system permease protein [K15554]
  ODI_R2995: sulfonate transport system permease protein [K15554]
  ODI_R3216: sulfonate transport system permease protein [K15554]
  ODI_R3872: sulfonate transport system permease protein [K15554]
  ODI_R4368: sulfonate transport system permease protein [K15554]
  ODI_R0023: sulfonate transport system ATP-binding protein [K15555; EC 7.6.2.14]
  ODI_R0029: sulfonate transport system ATP-binding protein [K15555; EC 7.6.2.14]
  ODI_R0178: sulfonate transport system ATP-binding protein [K15555; EC 7.6.2.14]
  ODI_R1112: sulfonate transport system ATP-binding protein [K15555; EC 7.6.2.14]
  ODI_R2996: sulfonate transport system ATP-binding protein [K15555; EC 7.6.2.14]
  ODI_R3217: sulfonate transport system ATP-binding protein [K15555; EC 7.6.2.14]
  ODI_R3871: sulfonate transport system ATP-binding protein [K15555; EC 7.6.2.14]
  ODI_R4369: sulfonate transport system ATP-binding protein [K15555; EC 7.6.2.14]
  ODI_R2321: nitrate/nitrite transport system substrate-binding protein [K15576]
  ODI_R3301: nitrate/nitrite transport system substrate-binding protein [K15576]
  ODI_R2322: nitrate/nitrite transport system permease protein [K15577]
  ODI_R3302: nitrate/nitrite transport system permease protein [K15577]
  ODI_R2323: nitrate/nitrite transport system ATP-binding protein [K15578; EC 7.3.2.4]
  ODI_R3303: nitrate/nitrite transport system ATP-binding protein [K15578; EC 7.3.2.4]
  ODI_R0516: ATP-binding cassette, subfamily C, bacterial CydC [K16012]
  ODI_R0515: ATP-binding cassette, subfamily C, bacterial CydD [K16013]
  ODI_R1537: sulfate/thiosulfate transport system substrate-binding protein [K23163]
  ODI_R4248: ferric enterobactin transport system substrate-binding protein [K23185]
  ODI_R4249: ABC-type Fe3+-siderophore transport system, permease component [K23186]
  ODI_R2479: iron-siderophore transport system substrate-binding protein [K25286]

The pathway described above: ABC transporters - Orrella dioscoreae
KEGG pathway odi02010
Class: Environmental Information Processing > Membrane transport
